Pathway: Rheumatoid arthritis - Ochotona princeps (American pika)
KEGG pathway opi05323
Organism: Ochotona princeps (American pika) (Eukaryotes > Animals > Mammals > Lagomorpha)
The steps and any description are KEGG's general ones. This genome's genes are matched to them by orthology.
Class: Human Diseases > Immune disease

Rheumatoid arthritis (RA) is a chronic autoimmune joint disease where persistent inflammation affects bone remodeling leading to progressive bone destruction. In RA, abnormal activation of the immune system elevates pro-inflammatory cytokines and chemokines levels, which can promote synovial angiogenesis and leukocyte infiltration. The synovium forms a hyperplastic pannus with infiltrated macrophage-like and fibroblast-like synoviocytes and invades joints by secreting proteinases and inducing osteoclast differentiation.

Interactions and regulation (reference wiring, genes placed by orthology)
Key: -> activation, -| inhibition, => induced expression, =| repressed expression, --- binding, -+- dissociation, ..> indirect effect, -/- lost interaction, ... state change.
CD80/CD86 -> CD28; CTLA4
VEGFA -> FLT1/101519888 [FLT1]
ANGPT1 --- TEK
ITGAL/ITGB2 --- ICAM1
TLR2/TLR4 -> JUN/FOS (indirect effect)
TNFSF11/101526376 [TNFSF11] -> TNFRSF11A

Genes
101520681: cathepsin L1-like [K01365; EC 3.4.22.15]
101536353: cathepsin L1-like [K01365; EC 3.4.22.15]
CTSK (101525281): cathepsin K [K01371; EC 3.4.22.38]
MMP1 (101527643): interstitial collagenase [K01388; EC 3.4.24.7]
101528146: stromelysin-1 [K01394; EC 3.4.24.17]
ATP6V1H (101516815): V-type proton ATPase subunit H [K02144]
ATP6V1A (101517947): V-type proton ATPase catalytic subunit A [K02145; EC 7.1.2.2]
ATP6V0D1 (101522713): V-type proton ATPase subunit d 1 [K02146]
ATP6V1B2 (101526254): V-type proton ATPase subunit B, brain isoform [K02147]
ATP6V1B1 (101526960): V-type proton ATPase subunit B, kidney isoform [K02147]
ATP6V1C2 (101520647): V-type proton ATPase subunit C 2 isoform X2 [K02148]
ATP6V1C1 (101526790): V-type proton ATPase subunit C 1 isoform X2 [K02148]
ATP6V1D (101522950): V-type proton ATPase subunit D [K02149]
ATP6V1E2 (101520811): V-type proton ATPase subunit E 2 [K02150]
ATP6V1E1 (101530705): V-type proton ATPase subunit E 1 [K02150]
ATP6V1F (101529972): V-type proton ATPase subunit F [K02151]
ATP6V1G2 (101526448): V-type proton ATPase subunit G 2 isoform X1 [K02152]
ATP6V1G1 (101528503): V-type proton ATPase subunit G 1 isoform X1 [K02152]
ATP6V1G3 (101530906): V-type proton ATPase subunit G 3 [K02152]
101521931: V-type H+-transporting ATPase subunit e [K02153]
ATP6V0E2 (101522662): V-type H+-transporting ATPase subunit e [K02153]
ATP6V0E1 (101531187): V-type H+-transporting ATPase subunit e [K02153]
TCIRG1 (101516312): V-type proton ATPase 116 kDa subunit a3 [K02154]
ATP6V0A2 (101517850): V-type proton ATPase 116 kDa subunit a2 [K02154]
ATP6V0A1 (101529257): V-type proton ATPase 116 kDa subunit a1 isoform X4 [K02154]
ATP6V0A4 (101530227): V-type proton ATPase 116 kDa subunit a isoform X1 [K02154]
ATP6V0C (101533257): V-type H+-transporting ATPase 16kDa proteolipid subunit [K02155]
TNF (101525561): tumor necrosis factor isoform X2 [K03156]
LTB (101525318): lymphotoxin-beta [K03157]
ATP6V0B (101527237): V-type H+-transporting ATPase 21kDa proteolipid subunit [K03661]
ATP6AP1 (101526854): V-type proton ATPase subunit S1 [K03662]
101528202: V-type H+-transporting ATPase S1 subunit [K03662]
FOS (101526067): proto-oncogene c-Fos isoform X1 [K04379]
IL1A (101534324): interleukin-1 alpha [K04383]
JUN (101521685): transcription factor AP-1 [K04448]
IL1B (101529213): interleukin-1 beta [K04519]
IFNG (101517557): interferon gamma [K04687]
101519888: vascular endothelial growth factor receptor kdr-like [K05096; EC 2.7.10.1]
FLT1 (101533860): vascular endothelial growth factor receptor 1 [K05096; EC 2.7.10.1]
TEK (101525496): angiopoietin-1 receptor [K05121; EC 2.7.10.1]
TNFRSF11A (101523989): tumor necrosis factor receptor superfamily member 11A [K05147]
PTH (101523071): parathyroid hormone [K05261]
IL6 (101531329): interleukin-6 precursor [K05405]
101523213: C-C motif chemokine 3-like [K05408]
101534565: C-C motif chemokine 3 [K05408]
CD80 (101527529): T-lymphocyte activation antigen CD80 [K05412]
CD86 (101525081): T-lymphocyte activation antigen CD86 [K05413]
IL11 (101531387): interleukin 11 [K05417]
IL23A (101536433): interleukin-23 subunit alpha [K05426]
CSF2 (101522477): granulocyte-macrophage colony-stimulating factor [K05427]
IL15 (101536339): interleukin-15 [K05433]
VEGFA (101523058): vascular endothelial growth factor A isoform X1 [K05448]
CSF1 (101530838): macrophage colony-stimulating factor 1 [K05453]
ANGPT1 (101531416): angiopoietin-1 isoform X1 [K05465]
101526376: tumor necrosis factor ligand superfamily member 11 [K05473]
TNFSF11 (101532341): tumor necrosis factor ligand superfamily member 11 isoform X1 [K05473]
TNFSF13 (105941500): tumor necrosis factor ligand superfamily member 13 [K05475]
TNFSF13B (101528601): tumor necrosis factor ligand superfamily member 13B isoform X1 [K05476]
IL18 (101536496): interleukin-18 [K05482]
IL17A (101531366): LOW QUALITY PROTEIN: interleukin-17A [K05489]
101521831: C-X-C motif chemokine 1/2/3 [K05505]
101534748: C-X-C motif chemokine 1/2/3 [K05505]
101534993: C-X-C motif chemokine 1/2/3 [K05505]
101522082: C-X-C motif chemokine 5/6 [K05506]
ITGAL (101536679): integrin alpha-L [K05718]
ITGB2 (101518820): integrin beta-2 [K06464]
CD28 (101517944): T-cell-specific surface glycoprotein CD28 [K06470]
ICAM1 (101533287): intercellular adhesion molecule 1 [K06490]
CTLA4 (101517109): cytotoxic T-lymphocyte-associated protein 4 [K06538]
101516124: HLA class II histocompatibility antigen, DP beta 1 chain-like [K06752]
101516365: HLA class II histocompatibility antigen, DP alpha 1 chain-like [K06752]
101532154: mamu class II histocompatibility antigen, DR alpha chain [K06752]
101532394: HLA class II histocompatibility antigen, DQ beta 1 chain-like [K06752]
101533271: H-2 class II histocompatibility antigen, E-S beta chain-like [K06752]
101533349: RLA class II histocompatibility antigen, DP alpha-1 chain [K06752]
101533755: LOW QUALITY PROTEIN: HLA class II histocompatibility antigen, DRB1 beta chain-like [K06752]
101534001: HLA class II histocompatibility antigen, DR beta 3 chain-like [K06752]
101534727: H-2 class II histocompatibility antigen, E-S beta chain-like [K06752]
101534971: SLA class II histocompatibility antigen, DQ haplotype D alpha chain [K06752]
101535219: HLA class II histocompatibility antigen, DO beta chain [K06752]
101536192: HLA class II histocompatibility antigen, DM beta chain [K06752]
101536435: HLA class II histocompatibility antigen, DM alpha chain [K06752]
101536688: HLA class II histocompatibility antigen, DO alpha chain [K06752]
CXCL8 (101535726): interleukin-8 [K10030]
CXCL12 (101532824): stromal cell-derived factor 1 isoform X1 [K10031]
TLR2 (101523730): toll-like receptor 2 [K10159]
TLR4 (101536535): toll-like receptor 4 [K10160]
CCL5 (101524583): C-C motif chemokine 5 [K12499]
101529904: transforming growth factor beta-1 proprotein-like [K13375]
TGFB1 (101533379): transforming growth factor beta-1 proprotein [K13375]
TGFB2 (101516556): transforming growth factor beta-2 proprotein isoform X1 [K13376]
TGFB3 (101525102): transforming growth factor beta-3 proprotein [K13377]
ACP5 (101525545): tartrate-resistant acid phosphatase type 5 [K14379; EC 3.1.3.2]
101528497: C-C motif chemokine 2 [K14624]
CCL20 (101525555): C-C motif chemokine 20 [K14625]
